L-alanine degradation via dehydrogenase pathway in Paenibacillus lutimineralis

Class: Amino-acid degradation. Proteins placed by automatic annotation (unreviewed entries).

Sub-pathway: NH(3) and pyruvate from L-alanine
Step 1 of 1: alanine dehydrogenase (EC 1.4.1.1). Genes: ald (EI981_27195, A0A3Q9IF63)
  L-alanine + NAD(+) + H2O = pyruvate + NH4(+) + NADH + H(+) [RHEA:18405]
